Pathway: Porphyrin metabolism - Battus philenor (pipe-vine swallowtail)
KEGG pathway bphi00860
Organism: Battus philenor (pipe-vine swallowtail) (Eukaryotes > Animals > Insects > Lepidoptera)
Derived from the reference map by orthology, which does not show that the pathway is active here.
Class: Metabolism > Metabolism of cofactors and vitamins

Heme biosynthesis, animals and fungi, glycine => heme (module M00868, complete in this genome):
(1) Glycine => 5-Aminolevulinate. Succinyl-CoA + Glycine <=> 5-Aminolevulinate + CoA + CO2 (R00830, EC 2.3.1.37). Catalysed by 5-aminolevulinate synthase: Alas (137931570).
(2) 5-Aminolevulinate => Porphobilinogen. 2 5-Aminolevulinate <=> Porphobilinogen + 2 H2O (R00036, EC 4.2.1.24). Catalysed by porphobilinogen synthase: Hsc70-3 (137929449).
(3) Porphobilinogen => Hydroxymethylbilane. 4 Porphobilinogen + H2O <=> Hydroxymethylbilane + 4 Ammonia (R00084, EC 2.5.1.61). Catalysed by hydroxymethylbilane synthase: l(3)02640 (137924934).
(4) Hydroxymethylbilane => Uroporphyrinogen III. Hydroxymethylbilane <=> Uroporphyrinogen III + H2O (R03165, EC 4.2.1.75). Catalysed by uroporphyrinogen-III synthase: Uros1 (137921510).
(5) Uroporphyrinogen III => Coproporphyrinogen III. Uroporphyrinogen III <=> Coproporphyrinogen III + 4 CO2 (R03197, EC 4.1.1.37). Catalysed by uroporphyrinogen decarboxylase: Urod (137928625).
(6) Coproporphyrinogen III => Protoporphyrinogen IX. Coproporphyrinogen III + Oxygen <=> Protoporphyrinogen IX + 2 CO2 + 2 H2O (R03220, EC 1.3.3.3). Catalysed by coproporphyrinogen III oxidase: Coprox (137918562).
(7) Protoporphyrinogen IX => Protoporphyrin. Protoporphyrinogen IX + 3 Oxygen <=> Protoporphyrin + 3 Hydrogen peroxide (R03222, EC 1.3.3.4). Catalysed by protoporphyrinogen/coproporphyrinogen III oxidase: Ppox (137931497).
(8) Protoporphyrin => Heme. Protoporphyrin + Fe2+ <=> Heme + 2 H+ (R00310, EC 4.98.1.1). Catalysed by protoporphyrin/coproporphyrin ferrochelatase: FeCH (137927327).

Heme biosynthesis, bacteria, glutamyl-tRNA => coproporphyrin III => heme (module M00926, partly present):
(1) L-Glutamyl-tRNA(Glu) => (S)-4-Amino-5-oxopentanoate. Reaction R04109. No gene is listed for this step.
(2) (S)-4-Amino-5-oxopentanoate => 5-Aminolevulinate. Reaction R02272. No gene is listed for this step.
(3) 5-Aminolevulinate => Porphobilinogen. Reaction R00036 (Hsc70-3), as in step 2 of module M00868.
(4) Porphobilinogen => Hydroxymethylbilane. Reaction R00084 (l(3)02640), as in step 3 of module M00868.
(5) Hydroxymethylbilane => Uroporphyrinogen III. Reaction R03165 (Uros1), as in step 4 of module M00868.
(6) Uroporphyrinogen III => Coproporphyrinogen III. Reaction R03197 (Urod), as in step 5 of module M00868.
(7) Coproporphyrinogen III => Coproporphyrin III. Coproporphyrinogen III + 3 Oxygen <=> Coproporphyrin III + 3 Hydrogen peroxide (R04178, EC 1.3.3.15). Catalysed by protoporphyrinogen/coproporphyrinogen III oxidase: Ppox.
(8) Coproporphyrin III => Fe-coproporphyrin III. Fe-coproporphyrin III + 2 H+ <=> Coproporphyrin III + Fe2+ (R11329, EC 4.99.1.9). Catalysed by protoporphyrin/coproporphyrin ferrochelatase: FeCH.
(9) Fe-coproporphyrin III => Heme. Reaction R11522. No gene is listed for this step.

Further reactions:
- L-Glutamate => L-Glutamyl-tRNA(Glu). tRNA(Glu) + L-Glutamate + ATP <=> L-Glutamyl-tRNA(Glu) + Diphosphate + AMP (R05578, EC 6.1.1.17). Catalysed by glutamyl-tRNA synthetase: GluRS-m (137929922); bifunctional glutamyl/prolyl-tRNA synthetase: GluProRS (137920099).
- Uroporphyrinogen I => Coproporphyrinogen I. Uroporphyrinogen I <=> Coproporphyrinogen I + 4 CO2 (R04972, EC 4.1.1.37). Catalysed by uroporphyrinogen decarboxylase: Urod.
- Heme <=> Biliverdin + Fe2+. Heme + 3 [Reduced NADPH---hemoprotein reductase] + 3 Oxygen <=> Biliverdin + CO + Fe2+ + 3 [Oxidized NADPH---hemoprotein reductase] + 3 H2O (R00311, EC 1.14.14.18). Catalysed by heme oxygenase 2: Ho (137924629).
- Fe2+ => Fe3+. Oxygen + 4 Fe2+ + 4 H+ <=> 4 Fe3+ + 2 H2O (R00078, EC 1.16.3.1). Catalysed by ferritin heavy chain: Fer1HCH (137926163); frataxin: fh (137931739).
- Biliverdin => Bilirubin. Bilirubin + NAD+ <=> Biliverdin + NADH + H+ (R02391, EC 1.3.1.24). Catalysed by biliverdin reductase / flavin reductase: 137919782.
- Bilirubin => Bilirubin beta-diglucuronide. 2 UDP-glucuronate + Bilirubin <=> 2 UDP + Bilirubin beta-diglucuronide (R02389, EC 2.4.1.17). Catalysed by glucuronosyltransferase: Ugt2 (137919731), UGT47A1 (137919836), 137920203, 137920224, 137924492, 137924494, 137924495, 137924496, 137924499, 137924502, 137924503, 137924505, 137924615, 137924628, 137924703, 137924704, 137924705, 137924726, 137926181, 137930246, UGT44A1 (137932090), UGT46A2 (137932684), 137932915, UGT39B1 (137933471).
- Bilirubin beta-diglucuronide => D-Urobilinogen. Bilirubin beta-diglucuronide + 2 H2O + 3 Reduced acceptor <=> D-Urobilinogen + 2 D-Glucuronate + 3 Acceptor (R04979, EC 3.2.1.31). Catalysed by beta-glucuronidase: 137933121.
- Biliverdin => Bilirubin. Bilirubin + NADP+ <=> Biliverdin + NADPH + H+ (R02393, EC 1.3.1.24). Catalysed by biliverdin reductase / flavin reductase: 137919782.
- Heme => Cytochrome c. Cytochrome c <=> Apocytochrome c + Heme (R02480, EC 4.4.1.17). Catalysed by cytochrome c heme-lyase: Cchl (137930996).
- Heme => Heme O. Heme + H2O + trans,trans-Farnesyl diphosphate <=> Heme O + Diphosphate (R07411, EC 2.5.1.141). Catalysed by heme o synthase: Cox10 (137930106).
- Heme O => Heme A. Heme O + H2O + 2 Acceptor <=> Heme A + 2 Reduced acceptor (R07412, EC 1.17.99.9). Catalysed by heme a synthase: 137933801.

Modules complete in this genome:
- Heme biosynthesis, animals and fungi, glycine => heme (M00868)
